Riboflavin metabolism in Aliivibrio sp.
Subsystem of Aliivibrio_sp__A11_bc57__testmultiplegenomes_RAST_fbamodel_SEED_model (TheMEMOLab/SalmonMicrobialGenomeAtlas_SMGA), a genome-scale metabolic model of Aliivibrio sp.. It holds 9 reactions and 7 genes.
The model file names no subsystems; reactions are grouped by the subsystem or pathway that their identifiers have in BiGG, VMH, KEGG or MetaCyc, so a group may be only a fragment of its pathway.

- D-Ribulose5-phosphate → Formate + H+ + 3-4-dihydroxy-2-butanone4-phosphate in the cytosol_0. D ribulose 5 phosphate formate lyase L 3 4 dihydroxybutan 2 one 4 phosphate forming (EC 4.1.99.12), encoded by Aliivibrio_sp._A11_bc57__testmultiplegenomes.RAST.CDS.1541.
- 4--1-D-Ribitylamino-5-aminouracil + 3-4-dihydroxy-2-butanone4-phosphate → 2 H2O + Phosphate + H+ + 6-7-Dimethyl-8--1-D-ribityllumazine in the cytosol_0. 5 amino 6 D ribitylaminouracil butanedionetransferase (EC 2.5.1.78), encoded by Aliivibrio_sp._A11_bc57__testmultiplegenomes.RAST.CDS.1540.
- H+ + 2 6-7-Dimethyl-8--1-D-ribityllumazine → Riboflavin + 4--1-D-Ribitylamino-5-aminouracil in the cytosol_0. 6 7 Dimethyl 8 1 D ribityllumazine 6 7 dimethyl 8 1 D ribityllumazine 2 3 butanediyltransferase (EC 2.5.1.9), encoded by Aliivibrio_sp._A11_bc57__testmultiplegenomes.RAST.CDS.723 or Aliivibrio_sp._A11_bc57__testmultiplegenomes.RAST.CDS.1542.
- ATP + Riboflavin ⇌ ADP + FMN + H+ in the cytosol_0. ATP:riboflavin 5'-phosphotransferase (EC 2.7.1.26), encoded by Aliivibrio_sp._A11_bc57__testmultiplegenomes.RAST.CDS.1786.
- ATP + FMN → PPi + FAD in the cytosol_0. ATP:FMN adenylyltransferase (EC 2.7.7.2), encoded by Aliivibrio_sp._A11_bc57__testmultiplegenomes.RAST.CDS.1786.
- 3 H2O + GTP → PPi + Formate + 3 H+ + 2,5-Diamino-6-(5'-phosphoribosylamino)-4-pyrimidineone in the cytosol_0. GTP 7 8 8 9 dihydrolase diphosphate forming (EC 3.5.4.25), encoded by Aliivibrio_sp._A11_bc57__testmultiplegenomes.RAST.CDS.1541 or Aliivibrio_sp._A11_bc57__testmultiplegenomes.RAST.CDS.1009.
- H2O + H+ + 2,5-Diamino-6-(5'-phosphoribosylamino)-4-pyrimidineone → NH3 + 5-Amino-6--5-phosphoribosylaminouracil in the cytosol_0. 2 5 Diamino 6 hydroxy 4 5 phosphoribosylamino pyrimidine 2 aminohydrolase (EC 3.5.4.26), encoded by Aliivibrio_sp._A11_bc57__testmultiplegenomes.RAST.CDS.1543.
- NADP + 5-Amino-6--5-phosphoribitylaminouracil ⇌ NADPH + H+ + 5-Amino-6--5-phosphoribosylaminouracil in the cytosol_0. 5-amino-6-(5-phosphoribitylamino)uracil:NADP+ 1'-oxidoreductase (EC 1.1.1.193), encoded by Aliivibrio_sp._A11_bc57__testmultiplegenomes.RAST.CDS.1543.
- H2O + H+ + 2,5-diamino-6-ribitylamino-4(3H)-pyrimidinone 5'-phosphate → NH3 + 5-Amino-6--5-phosphoribitylaminouracil in the cytosol_0. 2,5-diamino-6-ribitylamino-4(3H)-pyrimidinone 5'-phosphate deaminase (EC 3.5.4.-), encoded by Aliivibrio_sp._A11_bc57__testmultiplegenomes.RAST.CDS.1543.

Genes: Aliivibrio_sp._A11_bc57__testmultiplegenomes.RAST.CDS.1541, Aliivibrio_sp._A11_bc57__testmultiplegenomes.RAST.CDS.1786, Aliivibrio_sp._A11_bc57__testmultiplegenomes.RAST.CDS.1009, Aliivibrio_sp._A11_bc57__testmultiplegenomes.RAST.CDS.1540, Aliivibrio_sp._A11_bc57__testmultiplegenomes.RAST.CDS.723, Aliivibrio_sp._A11_bc57__testmultiplegenomes.RAST.CDS.1542, Aliivibrio_sp._A11_bc57__testmultiplegenomes.RAST.CDS.1543